Chorismate biosynthesis in Malassezia globosa CBS 7966

Class: Metabolic intermediate biosynthesis. Proteins placed by automatic annotation (unreviewed entries).

Sub-pathway: chorismate from D-erythrose 4-phosphate and phosphoenolpyruvate
Step 1 of 7: 3-deoxy-7-phosphoheptulonate synthase (EC 2.5.1.54). Genes: MGL_1933 (A8PZM8)
  D-erythrose 4-phosphate + phosphoenolpyruvate + H2O = 7-phospho-2-dehydro-3-deoxy-D-arabino-heptonate + phosphate [RHEA:14717]
Step 7 of 7: chorismate synthase (EC 4.2.3.5). Genes: MGL_1168 (A8PWP1)
  5-O-(1-carboxyvinyl)-3-phosphoshikimate = chorismate + phosphate [RHEA:21020]
